Pathway: Tyrosine metabolism - Chitinophaga pinensis
KEGG pathway cpi00350
Organism: Chitinophaga pinensis (Prokaryotes > Bacteria > Bacteroidota > Chitinophaga)
The steps and any description are KEGG's general ones. This genome's genes are matched to them by orthology.
Class: Metabolism > Amino acid metabolism

Tyrosine degradation, tyrosine => homogentisate (module M00044, partly present)
Step 1: L-Tyrosine <=> 3-(4-Hydroxyphenyl)pyruvate. L-Tyrosine + 2-Oxoglutarate <=> 3-(4-Hydroxyphenyl)pyruvate + L-Glutamate (R00734, EC 2.6.1.1, 2.6.1.9). Catalysed by aspartate aminotransferase: Cpin_0615, Cpin_1646, Cpin_6257; histidinol-phosphate aminotransferase: Cpin_0082, Cpin_1819.
Step 2: 3-(4-Hydroxyphenyl)pyruvate => Homogentisate. 3-(4-Hydroxyphenyl)pyruvate + Oxygen <=> Homogentisate + CO2 (R02521, EC 1.13.11.27). Catalysed by 4-hydroxyphenylpyruvate dioxygenase: Cpin_5420.
Step 3: Homogentisate => 4-Maleylacetoacetate. Homogentisate + Oxygen <=> 4-Maleylacetoacetate (R02519, EC 1.13.11.5). Catalysed by homogentisate 1,2-dioxygenase: Cpin_5427.
Step 4: 4-Maleylacetoacetate => 4-Fumarylacetoacetate. Reaction R03181. No gene is listed for this step.
Step 5: 4-Fumarylacetoacetate => Acetoacetate + Fumarate. Acetoacetate + Fumarate <=> 4-Fumarylacetoacetate + H2O (R01364, EC 3.7.1.2). Catalysed by fumarylacetoacetate (FAA) hydrolase: Cpin_0499.

Further reactions
  Tyramine => 4-Hydroxyphenylacetaldehyde. Tyramine + H2O + Oxygen <=> 4-Hydroxyphenylacetaldehyde + Ammonia + Hydrogen peroxide (R02382, EC 1.4.3.4). Catalysed by monoamine oxidase: Cpin_0081, Cpin_5977.
  Succinate semialdehyde => Succinate. Succinate semialdehyde + NAD+ + H2O <=> Succinate + NADH + H+ (R00713, EC 1.2.1.16). Catalysed by succinate-semialdehyde dehydrogenase / glutarate-semialdehyde dehydrogenase: Cpin_2318.
  Succinate semialdehyde => Succinate. Succinate semialdehyde + NADP+ + H2O <=> Succinate + NADPH + H+ (R00714, EC 1.2.1.16, 1.2.1.79). Catalysed by succinate-semialdehyde dehydrogenase / glutarate-semialdehyde dehydrogenase: Cpin_2318.
  Dopamine => 3,4-Dihydroxyphenylacetaldehyde. Dopamine + H2O + Oxygen <=> 3,4-Dihydroxyphenylacetaldehyde + Ammonia + Hydrogen peroxide (R04300, EC 1.4.3.4). Catalysed by monoamine oxidase: Cpin_0081, Cpin_5977.
  3-Methoxytyramine => 3-Methoxy-4-hydroxyphenylacetaldehyde. 3-Methoxytyramine + H2O + Oxygen <=> 3-Methoxy-4-hydroxyphenylacetaldehyde + Hydrogen peroxide + Ammonia (R04890, EC 1.4.3.4). Catalysed by monoamine oxidase: Cpin_0081, Cpin_5977.
  L-Noradrenaline => 3,4-Dihydroxymandelaldehyde. L-Noradrenaline + H2O + Oxygen <=> 3,4-Dihydroxymandelaldehyde + Ammonia + Hydrogen peroxide (R02532, EC 1.4.3.4). Catalysed by monoamine oxidase: Cpin_0081, Cpin_5977.
  L-Normetanephrine => 3-Methoxy-4-hydroxyphenylglycolaldehyde. L-Normetanephrine + H2O + Oxygen <=> 3-Methoxy-4-hydroxyphenylglycolaldehyde + Ammonia + Hydrogen peroxide (R04893, EC 1.4.3.4). Catalysed by monoamine oxidase: Cpin_0081, Cpin_5977.
  L-Adrenaline => 3,4-Dihydroxymandelaldehyde. L-Adrenaline + H2O + Oxygen <=> 3,4-Dihydroxymandelaldehyde + Methylamine + Hydrogen peroxide (R02919, EC 1.4.3.4). Catalysed by monoamine oxidase: Cpin_0081, Cpin_5977.
  L-Metanephrine => 3-Methoxy-4-hydroxyphenylglycolaldehyde. L-Metanephrine + H2O + Oxygen <=> 3-Methoxy-4-hydroxyphenylglycolaldehyde + Hydrogen peroxide + Methylamine (R04894, EC 1.4.3.4). Catalysed by monoamine oxidase: Cpin_0081, Cpin_5977.
  3,4-Dihydroxyphenylethyleneglycol <=> 3,4-Dihydroxymandelaldehyde. 3,4-Dihydroxyphenylethyleneglycol + NAD+ <=> 3,4-Dihydroxymandelaldehyde + NADH + H+ (R04880, EC 1.1.1.1). Catalysed by S-(hydroxymethyl)glutathione dehydrogenase / alcohol dehydrogenase: Cpin_5047.
